Histidine biosynthesis I

Organism: Eragrostis tef
Source: Plant Reactome R-ETE-1119509; GO: L-histidine biosynthetic process (GO:0000105)

Inferred computationally, by protein orthology, from the curated rice pathway; names of forms and residue numbers follow that pathway's proteins.

Part of: Amino acid biosynthesis

Steps in order:

1. ATP phosphoribosyltransferase
Reaction: PRPP + ATP → phosphoribosyl-ATP + PPi
Takes place in: plastid stroma
Catalyst: Homologues of ATP phosphoribosyltransferase (LOC_OS03G04169.1), ATP phosphoribosyltransferase activity (EC 2.4.2.17)
Where:
  PRPP = 5-O-phosphono-alpha-D-ribofuranosyl diphosphate
  phosphoribosyl-ATP = 1-(5-phospho-D-ribosyl)-ATP
  Homologues of ATP phosphoribosyltransferase (LOC_OS03G04169.1) = any of Et_2B_020151, Et_2A_016034
Followed by: step 2

2. Phosphoribosyl-ATP pyrophosphatase
Reaction: phosphoribosyl-ATP + H2O → PPi + phosphoribosyl-AMP
Takes place in: plastid stroma
Catalyst: Homologues of phosphoribosyl-ATP pyrophosphohydrolase (LOC_OS01G16940.1), phosphoribosyl-ATP diphosphatase activity (EC 3.6.1.31)
Where:
  phosphoribosyl-AMP = 1-(5-phospho-beta-D-ribosyl)-5'-AMP
  Homologues of phosphoribosyl-ATP pyrophosphohydrolase (LOC_OS01G16940.1) = any of Et_2B_021047, Et_9B_064053, Et_9A_061492
Followed by: step 3

3. Phosphoribosyl-AMP cyclohydrolase
Reaction: phosphoribosyl-AMP + H2O → phosphoribosylformiminoAICAR-phosphate
Takes place in: plastid stroma
Catalyst: Homologues of phosphoribosyl-ATP pyrophosphohydrolase (LOC_OS01G16940.1), phosphoribosyl-AMP cyclohydrolase activity (EC 3.5.4.19)
Where:
  phosphoribosylformiminoAICAR-phosphate = 1-(5-phospho-beta-D-ribosyl)-5-[(5-phospho-beta-D-ribosylamino)methylideneamino]imidazole-4-carboxamide
Followed by: step 4

4. N-(5'-phospho-D-ribosylformimino)-5-amino-1-(5''-phosphoribosyl)-4- imidazole carboxamide isomerase
Reaction: phosphoribosylformiminoAICAR-phosphate → phosphoribulosylformimino-AICAR-P
Takes place in: plastid stroma
Catalyst: Et_9A_061763, 1-(5-phosphoribosyl)-5-[(5-phosphoribosylamino)methylideneamino]imidazole-4-carboxamide isomerase activity (EC 5.3.1.16)
Where:
  phosphoribulosylformimino-AICAR-P = 5-[(5-phospho-1-deoxy-D-ribulos-1-ylimino)methylamino]-1-(5-phospho-beta-D-ribosyl)imidazole-4-carboxamide
Followed by: step 5

5. Imidazoleglycerol phosphate synthase
Reaction: phosphoribulosylformimino-AICAR-P + L-Gln → D-erythro-imidazole-glycerol-phosphate + L-Glu + AICAR
Takes place in: plastid stroma
Catalyst: Et_9A_061763, pentosyltransferase activity (EC 2.4.2)
Where:
  L-Gln = L-glutamine zwitterion
  D-erythro-imidazole-glycerol-phosphate = D-erythro-1-(imidazol-4-yl)glycerol 3-phosphate
  L-Glu = L-glutamate(1-)
  AICAR = 5-amino-1-(5-phospho-D-ribosyl)imidazole-4-carboxamide(2-)
Followed by: step 6

6. Imidazoleglycerol-phosphate dehydratase
Reaction: D-erythro-imidazole-glycerol-phosphate → imidazole acetol-phosphate + H2O
Takes place in: plastid stroma
Catalyst: Homologues of imidazoleglycerol-phosphate dehydratase (LOC_OS04G52710.1), imidazoleglycerol-phosphate dehydratase activity (EC 4.2.1.19)
Where:
  imidazole acetol-phosphate = 3-(imidazol-4-yl)-2-oxopropyl dihydrogen phosphate
  Homologues of imidazoleglycerol-phosphate dehydratase (LOC_OS04G52710.1) = any of Et_7B_054700, Et_7A_052057
Followed by: step 7

7. Histidinol-phosphate aminotransferase
Reaction: imidazole acetol-phosphate + L-Glu → L-histidinol-phosphate + 2OG
Takes place in: plastid stroma
Catalyst: Homologues of histidinol-phosphate transferase (LOC_OS02G47940.1), L-histidinol-phosphate:2-oxoglutarate transaminase activity (EC 2.6.1.9)
Where:
  2OG = 2-oxoglutarate(2-)
  Homologues of histidinol-phosphate transferase (LOC_OS02G47940.1) = any of Et_1A_008217, Et_1B_013025
Followed by: step 8

8. Histidinol-phosphatase
Reaction: L-histidinol-phosphate + H2O → L-histidinol + Pi
Takes place in: plastid stroma
Catalyst: Homologues of inositol-phosphate phosphatase (LOC_OS07G09330.1), histidinol-phosphatase activity (EC 3.1.3.15)
Where:
  Homologues of inositol-phosphate phosphatase (LOC_OS07G09330.1) = any of Et_3A_025583, Et_3B_030160
Followed by: step 9

9. Histidinol dehydrogenase
Reaction: L-histidinol + NAD+ → NADH + L-histidinal
Takes place in: plastid stroma
Catalyst: Homologues of histidinol dehydrogenase (LOC_OS01G13190.1), histidinol dehydrogenase activity (EC 1.1.1.23)
Where:
  Homologues of histidinol dehydrogenase (LOC_OS01G13190.1) = any of Et_4B_038135, Et_4A_033974
Followed by: step 10

10. Histidinol dehydrogenase
Reaction: NAD+ [plastid stroma] + H2O [plastid stroma] + L-histidinal [plastid stroma] → L-His [cytosol] + NADH [plastid stroma]
Catalyst: Homologues of histidinol dehydrogenase (LOC_OS01G13190.1) [plastid stroma], histidinol dehydrogenase activity (EC 1.1.1.23)
Where:
  L-His = L-histidine zwitterion

Members (14): Et_1A_008217, Et_1B_013025, Et_2A_016034, Et_2B_020151, Et_2B_021047, Et_3A_025583, Et_3B_030160, Et_4A_033974, Et_4B_038135, Et_7A_052057, Et_7B_054700, Et_9A_061492, Et_9A_061763, Et_9B_064053